Organism: Geodermatophilus normandii. Proteins placed by automatic annotation (unreviewed entries).

Sub-pathway: phenylpyruvate from prephenate
Step 1 of 1: prephenate dehydratase (EC 4.2.1.51). Genes: pheA (JD79_01066, A0A317QGL6)
  prephenate + H(+) = 3-phenylpyruvate + CO2 + H2O [RHEA:21648]

Pathway: L-phenylalanine biosynthesis (amino-acid biosynthesis) in Geodermatophilus normandii.
